Exchange and demand reactions in Hominisplanchenecus faecis
Subsystem of 2885351.3 (emmamglass/ProbioticsAndWomensHealth), a genome-scale metabolic model of Hominisplanchenecus faecis. It holds 51 reactions.

Boundary reactions, extracellular, both ways: Sulfate; Ca2+; L-Tryptophan; Tetrathionate; Na+; Mn2+; Cl-; Riboflavin; Folate; H2O; Nicotinamide; BIOT; L-Phenylalanine; L-Glutamate; Co2+; L-Tyrosine; PAN; L-Methionine; L-Histidine; L-Valine; L-Leucine; Mg; Fe2+; Phosphate; L-Proline; Pyridoxol; Inosine; Nitrate; Thyminose; Cytidine; K+; Trithionate; Thiamin; H+; Sulfite; methymenaquinol 7; Ubiquinol-8; Nitrite; L-Alanine; L-Arginine; L-Asparagine; L-Aspartate; L-Cysteine; L-Glutamine; Glycine; L-Isoleucine; L-Lysine; L-Serine; L-Threonine; D-Glucose.

Boundary reactions, cytosol, leaves the system: Biomass.